Organism: Utricularia gibba
Source: MapMan bin assignment (PLAZA 5.0)

Genes assigned to this bin (2):
- unitig_0.g376
- unitig_8.g3409

MapMan bin: Cell cycle organisation > mitosis and meiosis > sister chromatid separation > cohesin regulator complex > mitotic-specific Kleisin-type component SCC1
Identifier: 13.3.4.1.3
Parent bin: Cell cycle organisation > mitosis and meiosis > sister chromatid separation > cohesin regulator complex
